Pathway: Carbon fixation pathways in prokaryotes - Thomasclavelia spiroformis
KEGG pathway tsf00720
Organism: Thomasclavelia spiroformis (Prokaryotes > Bacteria > other Bacillota > Thomasclavelia)
Derived from the reference map by orthology, which does not show that the pathway is active here.
Class: Metabolism > Energy metabolism

## Reactions
Acetyl-CoA => Malonyl-CoA. ATP + Acetyl-CoA + HCO3- <=> ADP + Orthophosphate + Malonyl-CoA (R00742, EC 6.4.1.2). Catalysed by acetyl-CoA carboxylase, biotin carboxylase subunit: NQ543_01260; acetyl-CoA carboxylase carboxyl transferase subunit alpha: NQ543_01270; acetyl-CoA carboxylase carboxyl transferase subunit beta: accD (NQ543_01265); acetyl-CoA carboxylase biotin carboxyl carrier protein: accB (NQ543_01255).
Fumarate <=> (S)-Malate. (S)-Malate <=> Fumarate + H2O (R01082, EC 4.2.1.2). Catalysed by fumarate hydratase subunit alpha: NQ543_10350; fumarate hydratase subunit beta: NQ543_10345.
Acetyl-CoA => Pyruvate. 2 Reduced ferredoxin + Acetyl-CoA + CO2 + 2 H+ <=> 2 Oxidized ferredoxin + Pyruvate + CoA (R01196, EC 1.2.7.1). Catalysed by pyruvate-ferredoxin/flavodoxin oxidoreductase: nifJ (NQ543_08685).
Acetyl-CoA => Pyruvate. Pyruvate + CoA + Oxidized flavodoxin <=> Acetyl-CoA + CO2 + Reduced flavodoxin (R10866, EC 1.2.8.1). Catalysed by pyruvate-ferredoxin/flavodoxin oxidoreductase: nifJ.
Formate + Tetrahydrofolate => 10-Formyltetrahydrofolate. Tetrahydrofolate + Formate + ATP <=> ADP + Orthophosphate + 10-Formyltetrahydrofolate (R00943, EC 6.3.4.3). Catalysed by formate--tetrahydrofolate ligase: NQ543_06420.
10-Formyltetrahydrofolate => 5,10-Methenyltetrahydrofolate. 5,10-Methenyltetrahydrofolate + H2O <=> 10-Formyltetrahydrofolate + H+ (R01655, EC 3.5.4.9). Catalysed by methylenetetrahydrofolate dehydrogenase (NADP+) / methenyltetrahydrofolate cyclohydrolase: folD (NQ543_00850).
5,10-Methenyltetrahydrofolate => 5,10-Methylenetetrahydrofolate. 5,10-Methylenetetrahydrofolate + NADP+ <=> 5,10-Methenyltetrahydrofolate + NADPH (R01220, EC 1.5.1.5). Catalysed by methylenetetrahydrofolate dehydrogenase (NADP+) / methenyltetrahydrofolate cyclohydrolase: folD.
5,10-Methylenetetrahydrofolate => 5-Methyltetrahydrofolate. 5-Methyltetrahydrofolate + NAD+ <=> 5,10-Methylenetetrahydrofolate + NADH + H+ (R07168, EC 1.5.1.54). Catalysed by methylenetetrahydrofolate reductase (NADH): metF (NQ543_07655).
Acetyl phosphate <=> Acetate. ATP + Acetate <=> ADP + Acetyl phosphate (R00315, EC 2.7.2.1). Catalysed by acetate kinase: NQ543_03115, NQ543_07755.
